Isopentenyl diphosphate biosynthesis via DXP pathway in Cellulomonas triticagri

Class: Isoprenoid biosynthesis. Proteins placed by automatic annotation (unreviewed entries).

Sub-pathway: isopentenyl diphosphate from 1-deoxy-D-xylulose 5-phosphate
Step 1 of 6: 1-deoxy-D-xylulose-5-phosphate reductoisomerase (EC 1.1.1.267). Genes: dxr (EBM89_07450, A0A3M2JFG8)
  2-C-methyl-D-erythritol 4-phosphate + NADP(+) = 1-deoxy-D-xylulose 5-phosphate + NADPH + H(+) [RHEA:13717]
Step 2 of 6: 2-C-methyl-D-erythritol 4-phosphate cytidylyltransferase (EC 2.7.7.60). Genes: ispD (EBM89_07735, A0A3M2JR21)
  2-C-methyl-D-erythritol 4-phosphate + CTP + H(+) = 4-CDP-2-C-methyl-D-erythritol + diphosphate [RHEA:13429]
Step 3 of 6: 4-(cytidine 5'-diphospho)-2-C-methyl-D-erythritol kinase (EC 2.7.1.148). Genes: ispE (EBM89_08675, A0A3M2JHD7)
  4-CDP-2-C-methyl-D-erythritol + ATP = 4-CDP-2-C-methyl-D-erythritol 2-phosphate + ADP + H(+) [RHEA:18437]
Step 4 of 6: 2-C-methyl-D-erythritol 2,4-cyclodiphosphate synthase (EC 4.6.1.12). Genes: ispF (EBM89_07740, A0A3M2JGG5)
  4-CDP-2-C-methyl-D-erythritol 2-phosphate = 2-C-methyl-D-erythritol 2,4-cyclic diphosphate + CMP [RHEA:23864]
Step 5 of 6: (E)-4-hydroxy-3-methylbut-2-enyl-diphosphate synthase (flavodoxin) (EC 1.17.7.3). Genes: ispG (EBM89_17815, A0A3M2J1B2)
  (2E)-4-hydroxy-3-methylbut-2-enyl diphosphate + oxidized [flavodoxin] + H2O + 2 H(+) = 2-C-methyl-D-erythritol 2,4-cyclic diphosphate + reduced [flavodoxin] [RHEA:43604]
Step 6 of 6: 4-hydroxy-3-methylbut-2-enyl diphosphate reductase (EC 1.17.7.4). Genes: ispH (EBM89_03255, A0A3M2JKW5)
  dimethylallyl diphosphate + 2 oxidized [2Fe-2S]-[ferredoxin] + H2O = (2E)-4-hydroxy-3-methylbut-2-enyl diphosphate + 2 reduced [2Fe-2S]-[ferredoxin] + 2 H(+) [RHEA:24825]
  isopentenyl diphosphate + 2 oxidized [2Fe-2S]-[ferredoxin] + H2O = (2E)-4-hydroxy-3-methylbut-2-enyl diphosphate + 2 reduced [2Fe-2S]-[ferredoxin] + 2 H(+) [RHEA:24488]
